Organism: Rattus norvegicus (translated from human by orthology)

Regulation collected from pathway and interaction resources:
- A6J4J4 acts on [this gene product] [SPIKE; PMID 17525332]
- E2f4 regulates transcription of [this gene product] [HTRIdb; PMID 17531812]
- Binding partners, no direction known: Nck1 [HINT, IntAct; PMID 33961781, 21988832]

Target: Nhsl3
Identifier: A0A8I6B5N9